One subsystem of AGORA2 Micromonospora aurantiaca ATCC 27029, a genome-scale metabolic model of Micromonospora aurantiaca ATCC 27029, version 2.01: 4 reactions and 4 genes.
Reactions are grouped by the subsystem they have in other AGORA2 strains.

- Adenine + 5-Phospho-alpha-D-ribose 1-diphosphate => AMP + Diphosphate in the cytoplasm. Adenine Phosphoribosyltransferase (EC 2.4.2.7, 2.4.2.8), encoded by g.2745.peg.1483 or g.2745.peg.58. Rhea 16612; KEGG R00190; MetaNetX MNXR95482.
- Guanine + 5-Phospho-alpha-D-ribose 1-diphosphate => GMP + Diphosphate in the cytoplasm. Guanine Phosphoribosyltransferase (EC 2.4.2.22, 2.4.2.7, 2.4.2.8), encoded by g.2745.peg.5150. Rhea 25427; KEGG R01229; MetaNetX MNXR100409.
- Hypoxanthine + 5-Phospho-alpha-D-ribose 1-diphosphate => IMP + Diphosphate in the cytoplasm. Hypoxanthine Phosphoribosyltransferase (Hypoxanthine) (EC 2.4.2.8), encoded by g.2745.peg.5150. Rhea 17976; KEGG R01132; MetaNetX MNXR100752.
- 5-Phospho-alpha-D-ribose 1-diphosphate + uracil => Diphosphate + UMP in the cytoplasm. uracil phosphoribosyltransferase (EC 2.4.2.9), encoded by g.2745.peg.1307 and g.2745.peg.1307. KEGG R00966; MetaNetX MNXR105142.

Genes: g.2745.peg.1483, g.2745.peg.58, g.2745.peg.5150, g.2745.peg.1307

Subsystem: Nucleotide salvage pathway